Organism: Trifolium pratense
Source: MapMan bin assignment (PLAZA 5.0)

Ribonucleoprotein (3):
TPR.G24696, TPR.G27858, TPR.G37575

Ribonucleoprotein (3):
TPR.G27858, TPR.G37575, TPR.G24770

Ribonucleoprotein (2):
TPR.G31290, TPR.G25330

Ribonucleoprotein (1):
TPR.G31941

MapMan bin: RNA processing > organelle machinery > plastidial mRNA stabilisation
Identifier: 16.11.2
Parent bin: RNA processing > organelle machinery
Child terms with annotated genes: RNA processing > organelle machinery > plastidial mRNA stabilisation > ribonucleoprotein (CP29) (3); RNA processing > organelle machinery > plastidial mRNA stabilisation > ribonucleoprotein (CP31) (3); RNA processing > organelle machinery > plastidial mRNA stabilisation > ribonucleoprotein (CP33a) (2); RNA processing > organelle machinery > plastidial mRNA stabilisation > ribonucleoprotein (CP33b) (1)
